Organism: Limimaricola cinnabarinus. Proteins placed by automatic annotation (unreviewed entries).

Member: enoyl-[acyl-carrier-protein] reductase (NADH) (EC 1.3.1.9). Genes: CJ301_17575 (A0A2G1MC24), CJ301_12205 (A0A2G1MEY5)
  a 2,3-saturated acyl-[ACP] + NAD(+) = a (2E)-enoyl-[ACP] + NADH + H(+) [RHEA:10240]
Member: beta-ketoacyl-[acyl-carrier-protein] synthase III (EC 2.3.1.180). Genes: fabH (CJ301_00050, A0A2G1MLE8)
  malonyl-[ACP] + acetyl-CoA + H(+) = 3-oxobutanoyl-[ACP] + CO2 + CoA [RHEA:12080]
Member: 3-hydroxyacyl-[acyl-carrier-protein] dehydratase (EC 4.2.1.59). Genes: CJ301_12215 (A0A2G1MEX7)
  a (3R)-hydroxyacyl-[ACP] = a (2E)-enoyl-[ACP] + H2O [RHEA:13097]
Member: 3-oxoacyl-[acyl-carrier-protein] reductase (EC 1.1.1.100). Genes: fabG (CJ301_16915, A0A2G1MCD7)
  a (3R)-hydroxyacyl-[ACP] + NADP(+) = a 3-oxoacyl-[ACP] + NADPH + H(+) [RHEA:17397]
Member: beta-ketoacyl-[acyl-carrier-protein] synthase I (EC 2.3.1.41); beta-ketoacyl-[acyl-carrier-protein] synthase II (EC 2.3.1.179). Genes: fabF (CJ301_14900, A0A2G1MDG8)
  a fatty acyl-[ACP] + malonyl-[ACP] + H(+) = a 3-oxoacyl-[ACP] + holo-[ACP] + CO2 [RHEA:22836]
  (9Z)-hexadecenoyl-[ACP] + malonyl-[ACP] + H(+) = 3-oxo-(11Z)-octadecenoyl-[ACP] + holo-[ACP] + CO2 [RHEA:55040]
Other members. Genes: acpP (CJ301_16910, A0A2G1MC66), accB (CJ301_02075, A0A2G1MKK0)

Pathway: fatty acid biosynthesis (lipid metabolism) in Limimaricola cinnabarinus.
